Glycolysis in Paraburkholderia solisilvae

Class: Carbohydrate degradation. Proteins placed by automatic annotation (unreviewed entries).

Sub-pathway: D-glyceraldehyde 3-phosphate and glycerone phosphate from D-glucose
Step 2 of 4: glucose-6-phosphate isomerase (EC 5.3.1.9). Genes: pgi (LMG29739_02770, A0A6J5DTW9)
  alpha-D-glucose 6-phosphate = beta-D-fructose 6-phosphate [RHEA:11816]
Step 4 of 4: fructose-bisphosphate aldolase (EC 4.1.2.13). Genes: cbbA (LMG29739_02316, A0A6J5DQH4)
  beta-D-fructose 1,6-bisphosphate = D-glyceraldehyde 3-phosphate + dihydroxyacetone phosphate [RHEA:14729]

Sub-pathway: D-glyceraldehyde 3-phosphate from glycerone phosphate
Step 1 of 1: triose-phosphate isomerase (EC 5.3.1.1). Genes: tpiA (LMG29739_05139, A0A6J5EPN0)
  D-glyceraldehyde 3-phosphate = dihydroxyacetone phosphate [RHEA:18585]

Sub-pathway: pyruvate from D-glyceraldehyde 3-phosphate
Step 2 of 5: phosphoglycerate kinase (EC 2.7.2.3). Genes: pgk (LMG29739_02314, A0A6J5DNL7)
  (2R)-3-phosphoglycerate + ATP = (2R)-3-phospho-glyceroyl phosphate + ADP [RHEA:14801]
Step 3 of 5: phosphoglycerate mutase (2,3-diphosphoglycerate-dependent) (EC 5.4.2.11); phosphoglycerate mutase (2,3-diphosphoglycerate-independent) (EC 5.4.2.12). Genes: gpmA_1 (LMG29739_01674, A0A6J5DK17)
  (2R)-2-phosphoglycerate = (2R)-3-phosphoglycerate [RHEA:15901]
Step 4 of 5: phosphopyruvate hydratase (EC 4.2.1.11). Genes: eno (LMG29739_05065, A0A6J5ELM8)
  (2R)-2-phosphoglycerate = phosphoenolpyruvate + H2O [RHEA:10164]
Step 5 of 5: pyruvate kinase (EC 2.7.1.40). Genes: pykA (LMG29739_02315, A0A6J5DPG4)
  pyruvate + ATP = phosphoenolpyruvate + ADP + H(+) [RHEA:18157]

Not placed at a step:
Other members. Genes: fda (LMG29739_00990, A0A6J5DBR3)
